Carbohydrate metabolism > oligosaccharide metabolism > galactinol synthase
Aquilegia oxysepala, MapMan bin assignment (PLAZA 5.0)

Identifier: 3.4.1
Parent bin: Carbohydrate metabolism > oligosaccharide metabolism

Genes assigned to this bin (2):
- Aqoxy2G02624
- Aqoxy3G01050
